Dimethylallyl diphosphate biosynthesis in Sphingomonas glacialis

Class: Isoprenoid biosynthesis. Proteins placed by automatic annotation (unreviewed entries).

Sub-pathway: dimethylallyl diphosphate from (2E)-4-hydroxy-3-methylbutenyl diphosphate
Step 1 of 1: 4-hydroxy-3-methylbut-2-enyl diphosphate reductase (EC 1.17.7.4). Genes: ispH (EAH76_09365, A0A502FZ52), ispH (EAH76_10080, A0A502FZY0)
  dimethylallyl diphosphate + 2 oxidized [2Fe-2S]-[ferredoxin] + H2O = (2E)-4-hydroxy-3-methylbut-2-enyl diphosphate + 2 reduced [2Fe-2S]-[ferredoxin] + 2 H(+) [RHEA:24825]
  isopentenyl diphosphate + 2 oxidized [2Fe-2S]-[ferredoxin] + H2O = (2E)-4-hydroxy-3-methylbut-2-enyl diphosphate + 2 reduced [2Fe-2S]-[ferredoxin] + 2 H(+) [RHEA:24488]
